Glycerol degradation via glycerol kinase pathway in Antarctobacter heliothermus

Class: Polyol metabolism. Proteins placed by automatic annotation (unreviewed entries).

Sub-pathway: sn-glycerol 3-phosphate from glycerol
Step 1 of 1: glycerol kinase (EC 2.7.1.30). Genes: glpK (ANTHELSMS3_00041, A0A222DXS7), glpK (ANTHELSMS3_02388, A0A222E4E8)
  glycerol + ATP = sn-glycerol 3-phosphate + ADP + H(+) [RHEA:21644]
